# Gng8
Organism: Mus musculus (translated from human by orthology)
Evidence: text mining, prediction, high-throughput screens or automatic expansion of pathway diagrams; not curated as such by hand
Identifier: P63078
Protein name: Guanine nucleotide-binding protein G(I)/G(S)/G(O) subunit gamma-8

Text-mined or predicted regulation:
1. Transcription factors without a cited paper, each regulates transcription of Gng8: Egr1, Foxp1, Znf263 [PAZAR, DoRothEA confidence D]; Sox2 [HOCOMOCO, PAZAR, DoRothEA confidence C]